Carbon fixation pathways in prokaryotes - Ehrlichia japonica
KEGG pathway ehh00720
Organism: Ehrlichia japonica (Prokaryotes > Bacteria > Alphaproteobacteria > Ehrlichia)
The steps and any description are KEGG's general ones. This genome's genes are matched to them by orthology.
Class: Metabolism > Energy metabolism

Carbon fixation is an important pathway for autotrophs living in various environments. Plants and cyanobacteria fix CO2 as organic compounds using solar energy mainly by the reductive pentose phosphate cycle (also called Calvin cycle, Calvin-Benson cycle, or Calvin-Benson-Bassham cycle). There are, at least, five additional carbon fixation pathways known to exist in autotrophic bacteria and archaea, which differ in reducing compounds, energy source, and oxygen sensitivity of enzymes. (i) The reductive citric acid cycle (Arnon-Buchanan cycle) is found in microaerophiles and anaerobes, such as green sulfur bacteria. In one complete turn of this cycle, four molecules of CO2 are fixed by the enzymes that are sensitive to oxygen, resulting in the production of one molecule of oxaloacetate, which is itself an intermediate of the cycle. (ii) The reductive acetyl-CoA pathway (Wood-Ljungdahl pathway) is found in strictly anaerobic bacteria and archaea (Proteobacteria, Planctomycetes, Spirochaetes, and Euryarchaeota), some of which are methane-forming. A bifunctional enzyme, carbon monoxide dehydrogenase/acetyl-CoA synthase, catalyzes the reactions from CO2 to CO and from CO2 to a methyl group, and then to generate acetyl-CoA. (iii) The 3-hydroxypropionate bicycle is found in some green non-sulphur bacteria of the family Chloroflexaceae. In one complete turn of this bicycle, three molecules of bicarbonate are converted into one molecule of pyruvate. In addition, this bicycle provides the secondary benefit of useful intermediates for biosynthesis: acetyl-CoA, glyoxylate, and succinyl-CoA. (iv) The hydroxypropionate-hydroxybutyrate cycle is found in aerobic Crenarchaeota, Acidianus, Metallosphaera, and Sulfolobales. Some of the intermediates and the carboxylation reactions are the same as in the 3-hydroxypropionate bicycle. One complete turn of this cycle generates two molecules of acetyl-CoA, one of which is reutilized in the the cycle and the other is removed for cell material biosynthesis. (v) The dicarboxylate-hydroxybutyrate cycle was named after its intermediates: succinate (a kind of dicarboxylate) and hydroxybutyrate. This cycle has been found only in Ignicoccus hospitals, a strictly anaerobic hyperthermophilic archaea. Recent genome study suggests that this cycle may exist in Desulfurococcales (to which Ignicoccus belongs) and Thermoproteales (a taxon close to the origin of archaea). The first half of the cycle, from acetyl-CoA to succinate-CoA, corresponds to the reductive citric acid cycle and the latter half of the cycle, from succinate-CoA to two molecules of acetyl-CoA, corresponds to the hydroxypropionate-hydroxybutyrate cycle.

Reductive citrate cycle (Arnon-Buchanan cycle) (module M00173, partly present):
Step 1: Acetyl-CoA => Pyruvate. Reaction R01196 or R10866. No gene is listed for this step.
Step 2: Pyruvate => Phosphoenolpyruvate. ATP + Pyruvate + Orthophosphate <=> AMP + Phosphoenolpyruvate + Diphosphate (R00206, EC 2.7.9.1). Catalysed by pyruvate, orthophosphate dikinase: ppdK (EHF_0286).
Step 3: Phosphoenolpyruvate => Oxaloacetate. Reaction R00345. No gene is listed for this step.
Step 4: Oxaloacetate => (S)-Malate. (S)-Malate + NAD+ <=> Oxaloacetate + NADH + H+ (R00342, EC 1.1.1.37). Catalysed by malate dehydrogenase: mdh (EHF_0570).
Step 5: (S)-Malate <=> Fumarate. (S)-Malate <=> Fumarate + H2O (R01082, EC 4.2.1.2). Catalysed by fumarate hydratase, class II: fumC (EHF_0328).
Step 6: Fumarate <=> Succinate. Quinone + Succinate <=> Hydroquinone + Fumarate (R02164, EC 1.3.5.1). Catalysed by succinate dehydrogenase flavoprotein subunit: sdhA (EHF_0271); succinate dehydrogenase iron-sulfur subunit: EHF_0272; succinate dehydrogenase cytochrome b subunit: sdhC (EHF_0803); succinate dehydrogenase membrane anchor subunit: sdhD (EHF_0802).
Step 7: Succinate => Succinyl-CoA. ATP + Succinate + CoA <=> ADP + Orthophosphate + Succinyl-CoA (R00405, EC 6.2.1.5). Catalysed by succinyl-CoA synthetase alpha subunit: EHF_0850; succinyl-CoA synthetase beta subunit: sucC (EHF_0849).
Step 8: Succinyl-CoA => 2-Oxoglutarate. Reaction R01197. No gene is listed for this step.
Step 9: 2-Oxoglutarate => Isocitrate. Isocitrate + NADP+ <=> 2-Oxoglutarate + CO2 + NADPH + H+ (R00267, EC 1.1.1.42). Catalysed by isocitrate dehydrogenase: icd (EHF_0073).
Step 10: Isocitrate => cis-Aconitate. Isocitrate <=> cis-Aconitate + H2O (R01900, EC 4.2.1.3). Catalysed by aconitate hydratase A / 2-methylisocitrate dehydratase: acnA (EHF_0145).
Step 11: cis-Aconitate => Citrate. Citrate <=> cis-Aconitate + H2O (R01325, EC 4.2.1.3). Catalysed by aconitate hydratase A / 2-methylisocitrate dehydratase: acnA.
Step 12: Citrate => (3S)-Citryl-CoA. Reaction R01322. No gene is listed for this step.
Step 13: (3S)-Citryl-CoA => Oxaloacetate + Acetyl-CoA. Reaction R00354. No gene is listed for this step.

Further reactions:
- 10-Formyltetrahydrofolate => 5,10-Methenyltetrahydrofolate. 5,10-Methenyltetrahydrofolate + H2O <=> 10-Formyltetrahydrofolate + H+ (R01655, EC 3.5.4.9). Catalysed by methylenetetrahydrofolate dehydrogenase (NADP+) / methenyltetrahydrofolate cyclohydrolase: EHF_0279.
- 5,10-Methenyltetrahydrofolate => 5,10-Methylenetetrahydrofolate. 5,10-Methylenetetrahydrofolate + NADP+ <=> 5,10-Methenyltetrahydrofolate + NADPH (R01220, EC 1.5.1.5). Catalysed by methylenetetrahydrofolate dehydrogenase (NADP+) / methenyltetrahydrofolate cyclohydrolase: EHF_0279.

Compounds on the reference map, across all species:
CO2; Pyruvate; Acetyl-CoA; 2-Oxoglutarate; Acetate; Oxaloacetate; Succinate; Glyoxylate; Formate; Phosphoenolpyruvate; Malonyl-CoA; Succinyl-CoA; Propanoyl-CoA; Tetrahydrofolate; Fumarate; 5,10-Methylenetetrahydrofolate; (S)-Malate; Citrate; 3-Oxopropanoate; Acetyl phosphate; Succinate semialdehyde; 10-Formyltetrahydrofolate; CO; HCO3-; Isocitrate; Acetoacetyl-CoA; cis-Aconitate; 5-Methyltetrahydrofolate; 5,10-Methenyltetrahydrofolate; (3S)-Citryl-CoA; (S)-Methylmalonyl-CoA; Crotonoyl-CoA; Propenoyl-CoA; 4-Hydroxybutanoic acid; (3S)-Citramalyl-CoA; 3-Hydroxypropanoate; (S)-3-Hydroxybutanoyl-CoA; (R)-Methylmalonyl-CoA; L-Malyl-CoA; 3-Hydroxypropionyl-CoA; L-erythro-3-Methylmalyl-CoA; 2-Methylfumaryl-CoA; 4-Hydroxybutyryl-CoA; 3-Methylfumaryl-CoA

Related pathways:
- Carbon fixation by Calvin cycle
